Organism: Carboxydocella thermautotrophica 41, genome GCA_003054495.1 (Clostridia); 7 of 12 orthologous groups of one pathway present.

- ribA, GTP cyclohydrolase II (COG0807; EC 3.5.4.25): CTH_1157 (AVX30754.1, 403 aa)
- RibD1, Diaminohydroxyphosphoribosylaminopyrimidine deaminase (COG0117; EC 3.5.4.26): CTH_1155 (AVX30752.1, 387 aa)
- RibD2, 5-amino-6-(5-phosphoribosylamino)uracil reductase (COG1985; EC 1.1.1.193): CTH_1155 (AVX30752.1, 387 aa)
- RibB, 3,4-dihydroxy-2-butanone 4-phosphate synthase (COG0108; EC 4.1.99.12): CTH_1157 (AVX30754.1, 403 aa)
- RibE, 6,7-dimethyl-8-ribityllumazine synthase (COG0054; EC 2.5.1.78): CTH_1158 (AVX30755.1, 157 aa)
- RibC, Riboflavin synthase (COG0307; EC 2.5.1.9): CTH_1156 (AVX30753.1, 218 aa)
- RibF1, FAD synthase (COG0196; EC 2.7.7.2): CTH_1556 (AVX31135.1, 314 aa)
Not found in this genome: gch3 (COG2429), ArfB (COG1402), RibCA (COG1731), RifK (COG1339), RibL (COG0615)

Pathway or system: Riboflavin/FAD biosynthesis.
